A KEGG organism pathway
Organism: Onychostoma macrolepis (Eukaryotes > Animals > Fishes > Cypriniformes)
The steps and any description are KEGG's general ones. This genome's genes are matched to them by orthology.

[Reaction sequence 1]
1. Lactosylceramide => GM3. CMP-N-acetylneuraminate + Lactosylceramide <=> CMP + GM3 (R05937, EC 2.4.3.9). Catalysed by lactosylceramide alpha-2,3-sialyltransferase (sialyltransferase 9): st3gal5 (131553419).
2. GM3 => GD3. CMP-N-acetylneuraminate + GM3 <=> CMP + GD3 (R05940, EC 2.4.3.8). Catalysed by alpha-N-acetylneuraminate alpha-2,8-sialyltransferase (sialyltransferase 8A): st8sia1 (131539055).
3. GD3 => GT3. CMP-N-acetylneuraminate + GD3 <=> CMP + GT3 (R05947, EC 2.4.3.8). Catalysed by alpha-N-acetyl-neuraminate alpha-2,8-sialyltransferase (sialyltransferase 8E): st8sia5 (131529452); alpha-N-acetylneuraminate alpha-2,8-sialyltransferase (sialyltransferase 8A): st8sia1.

[Further reactions]
* Lactosylceramide => GA2. UDP-N-acetyl-D-galactosamine + Lactosylceramide <=> UDP + GA2 (R05938, EC 2.4.1.92). Catalysed by (N-Acetylneuraminyl)-galactosylglucosylceramide N-acetylgalactosaminyltransferase: b4galnt1a (131531907), b4galnt1b (131542433).
* GA2 => Asialo-GM1. UDP-D-galactose + GA2 <=> UDP + Asialo-GM1 (R05956, EC 2.4.1.62). Catalysed by ganglioside galactosyltransferase: b3galt4 (131546017).
* Asialo-GM1 => GM1b. CMP-N-acetylneuraminate + Asialo-GM1 <=> CMP + GM1b (R05957, EC 2.4.3.2). Catalysed by beta-galactoside alpha-2,3-sialyltransferase (sialyltransferase 4A): 131526454; beta-galactoside alpha-2,3-sialyltransferase (sialyltransferase 4B): st3gal2 (131524134).
* GM1b => GD1c. CMP-N-acetylneuraminate + GM1b <=> CMP + GD1c (R05958). Catalysed by alpha-N-acetyl-neuraminate alpha-2,8-sialyltransferase (sialyltransferase 8E): st8sia5.
* GM1b => GD1a. CMP-N-acetylneuraminate + GM1b <=> CMP + GD1a (R05959, EC 2.4.3.7). Catalysed by N-acetylgalactosaminide alpha-2,6-sialyltransferase (sialyltransferase 7C): st6galnac3 (131553319); N-acetylgalactosaminide alpha-2,6-sialyltransferase (sialyltransferase 7D): st6galnac4 (131528892); N-acetylgalactosaminide alpha-2,6-sialyltransferase (sialyltransferase 7E): st6galnac5b (131546339), st6galnac5a (131530603); N-acetylgalactosaminide alpha-2,6-sialyltransferase (sialyltransferase 7F): st6galnac6 (131528720).
* GM3 => GM2. UDP-N-acetyl-D-galactosamine + GM3 <=> UDP + GM2 (R05939, EC 2.4.1.92). Catalysed by (N-Acetylneuraminyl)-galactosylglucosylceramide N-acetylgalactosaminyltransferase: b4galnt1a, b4galnt1b.
* GM2 => GM1. UDP-D-galactose + GM2 <=> UDP + GM1 (R05941, EC 2.4.1.62). Catalysed by ganglioside galactosyltransferase: b3galt4.
* GM1 => GD1a. CMP-N-acetylneuraminate + GM1 <=> CMP + GD1a (R05942, EC 2.4.3.2). Catalysed by beta-galactoside alpha-2,3-sialyltransferase (sialyltransferase 4A): 131526454; beta-galactoside alpha-2,3-sialyltransferase (sialyltransferase 4B): st3gal2.
* GD1a => GT1a. CMP-N-acetylneuraminate + GD1a <=> CMP + GT1a (R05943, EC 2.4.3.-). Catalysed by alpha-N-acetyl-neuraminate alpha-2,8-sialyltransferase (sialyltransferase 8E): st8sia5.
* GD1a => GT1aalpha. CMP-N-acetylneuraminate + GD1a <=> CMP + GT1aalpha (R05945). Catalysed by N-acetylgalactosaminide alpha-2,6-sialyltransferase (sialyltransferase 7F): st6galnac6.
* GM1 => GM2. GM1 + H2O <=> GM2 + D-Galactose (R06010, EC 3.2.1.23). Catalysed by beta-galactosidase: glb1 (131548036).
* GM2 => GM3. GM2 + H2O <=> GM3 + N-Acetyl-D-galactosamine (R06004, EC 3.2.1.52). Catalysed by hexosaminidase: hexb (131541757), hexa (131534902).
* GD3 => GD2. UDP-N-acetyl-D-galactosamine + GD3 <=> UDP + GD2 (R05946, EC 2.4.1.92). Catalysed by (N-Acetylneuraminyl)-galactosylglucosylceramide N-acetylgalactosaminyltransferase: b4galnt1a, b4galnt1b.
* GD2 => GD1b. UDP-D-galactose + GD2 <=> UDP + GD1b (R05948, EC 2.4.1.62). Catalysed by ganglioside galactosyltransferase: b3galt4.
* GD1b => GT1b. CMP-N-acetylneuraminate + GD1b <=> CMP + GT1b (R05949, EC 2.4.3.2). Catalysed by beta-galactoside alpha-2,3-sialyltransferase (sialyltransferase 4A): 131526454; beta-galactoside alpha-2,3-sialyltransferase (sialyltransferase 4B): st3gal2.
* GT1b => GQ1b. CMP-N-acetylneuraminate + GT1b <=> CMP + GQ1b (R05950, EC 2.4.99.-). Catalysed by alpha-N-acetyl-neuraminate alpha-2,8-sialyltransferase (sialyltransferase 8E): st8sia5.
* GT1b => GQ1balpha. CMP-N-acetylneuraminate + GT1b <=> CMP + GQ1balpha (R05951). Catalysed by N-acetylgalactosaminide alpha-2,6-sialyltransferase (sialyltransferase 7F): st6galnac6.
* GT3 => GT2. UDP-N-acetyl-D-galactosamine + GT3 <=> UDP + GT2 (R05952, EC 2.4.1.92). Catalysed by (N-Acetylneuraminyl)-galactosylglucosylceramide N-acetylgalactosaminyltransferase: b4galnt1a, b4galnt1b.
* GT2 => GT1c. UDP-D-galactose + GT2 <=> UDP + GT1c (R05953, EC 2.4.1.62). Catalysed by ganglioside galactosyltransferase: b3galt4.

[Other genes on the map]
* slc33a1 (131524785): acetyl-coenzyme A transporter 1 [K03372; EC 2.3.1.-]

[Compounds on the reference map, across all species]
Lactosylceramide; GM3; GM2; GM1; GD1a; GT1a; GD3; GD2; GD1b; GT1b; GQ1b; GT3; GT2; GT1c; GQ1c; GP1c; GA2; Asialo-GM1; GM1b; GD1c; GD1a; GT1aalpha; GQ1balpha; GM2alpha; GM1alpha; GD1beta; Fucosyl-GM1; N-Acetylgalactosaminyl GM1b; N-Acetylgalactosaminyl GD1a; 9-O-Acetylated GD3; 9-O-Acetylated GT3

The pathway described above: Glycosphingolipid biosynthesis - ganglio series - Onychostoma macrolepis
KEGG pathway omc00604
Class: Metabolism > Glycan biosynthesis and metabolism

[Modules complete in this genome]
* Glycosphingolipid biosynthesis, ganglio series, LacCer => GT3 (M00069)

[Related pathways]
* Sphingolipid metabolism
